Ubiquinone biosynthesis in Jannaschia rubra

Class: Cofactor biosynthesis. Proteins placed by automatic annotation (unreviewed entries).

Member: 4-hydroxybenzoate polyprenyltransferase (EC 2.5.1.39). Genes: ubiA (JAN5088_02488, A0A0M6XTW0)
  all-trans-octaprenyl diphosphate + 4-hydroxybenzoate = 4-hydroxy-3-(all-trans-octaprenyl)benzoate + diphosphate [RHEA:27782]
Member: 2-methoxy-6-polyprenyl-1,4-benzoquinol methylase (EC 2.1.1.201); demethylmenaquinone methyltransferase (EC 2.1.1.163). Genes: ubiE (JAN5088_02242, A0A0M6XQS8)
  a 2-methoxy-6-(all-trans-polyprenyl)benzene-1,4-diol + S-adenosyl-L-methionine = a 5-methoxy-2-methyl-3-(all-trans-polyprenyl)benzene-1,4-diol + S-adenosyl-L-homocysteine + H(+) [RHEA:28286]
  a 2-demethylmenaquinol + S-adenosyl-L-methionine = a menaquinol + S-adenosyl-L-homocysteine + H(+) [RHEA:42640]
Member: 3-demethylubiquinol 3-O-methyltransferase (EC 2.1.1.64); 2-polyprenyl-6-hydroxyphenol methylase (EC 2.1.1.222). Genes: ubiG (JAN5088_01360, A0A0M6XNB9)
  a 3-demethylubiquinol + S-adenosyl-L-methionine = a ubiquinol + S-adenosyl-L-homocysteine + H(+) [RHEA:44380]
  a 3-(all-trans-polyprenyl)benzene-1,2-diol + S-adenosyl-L-methionine = a 2-methoxy-6-(all-trans-polyprenyl)phenol + S-adenosyl-L-homocysteine + H(+) [RHEA:31411]
Other members. Genes: ubiF (JAN5088_01123, A0A0M6XN52), ubiH (JAN5088_01329, A0A0M6XNQ8), ubiB (JAN5088_02243, A0A0M6XTB5)
